L-cysteine biosynthesis in Bos mutus

Class: Amino-acid biosynthesis. Proteins placed by automatic annotation (unreviewed entries).

Sub-pathway: L-cysteine from L-homocysteine and L-serine
Step 1 of 2: cystathionine beta-synthase (EC 4.2.1.22). Genes: E5288_WYG011079 (A0A6B0R165)
  L-homocysteine + L-serine = L,L-cystathionine + H2O [RHEA:10112]
Step 2 of 2: cystathionine gamma-lyase (EC 4.4.1.1); homocysteine desulfhydrase (EC 4.4.1.2). Genes: E5288_WYG007956 (A0A6B0QZH1)
  L,L-cystathionine + H2O = 2-oxobutanoate + L-cysteine + NH4(+) [RHEA:14005]
  L-homoserine = 2-oxobutanoate + NH4(+) [RHEA:24923]
  L-cysteine + H2O = hydrogen sulfide + pyruvate + NH4(+) + H(+) [RHEA:24931]
  L-homocysteine + H2O = 2-oxobutanoate + hydrogen sulfide + NH4(+) + H(+) [RHEA:14501]
  L-selenocystathionine + H2O = L-selenocysteine + 2-oxobutanoate + NH4(+) [RHEA:31151]
